Stachyose biosynthesis

Organism: Helianthus annuus
Source: Plant Reactome R-HAN-1119417; GO: stachyose biosynthetic process (GO:0033532)

Inferred computationally, by protein orthology, from the curated rice pathway; names of forms and residue numbers follow that pathway's proteins.

Part of: Carbohydrate metabolism

Steps in order:

Step 1. Galactinol--sucrose galactosyltransferase
galactinol + Suc → myo-inositol + raffinose
Location: cytosol
Enzyme or catalyst: LOC110925723, galactinol-sucrose galactosyltransferase activity (EC 2.4.1.82)
Where:
  galactinol = alpha-D-galactosyl-(1->3)-1D-myo-inositol
  Suc = sucrose
Followed by: step 2

Step 2. stachyose synthase
galactinol + raffinose → myo-inositol + stachyose
Location: cytosol
Enzyme or catalyst: LOC110897593, hydrolase activity, hydrolyzing O-glycosyl compounds (EC 3.2.1)

Participating genes (2): LOC110897593, LOC110925723